Organism: Equus caballus

Receptors in cell-cell communication lists:
IFNGR1: listed by ConnectomeDB2025; inferred from the human pair; PMID 10811850, 10986460, 11250200, 12165521

Ligand: IFNG
Protein name: Interferon gamma